N-acetylmuramate degradation in Brevibacterium aurantiacum

Class: Amino-sugar metabolism. Proteins placed by automatic annotation (unreviewed entries).

Member: N-acetylmuramic acid 6-phosphate etherase (EC 4.2.1.126). Genes: murQ (BAUR9175_00763, A0A2A3X263), murQ (FO013_01345, A0A556CQE1)
  N-acetyl-D-muramate 6-phosphate + H2O = N-acetyl-D-glucosamine 6-phosphate + (R)-lactate [RHEA:26410]
